A KEGG organism pathway
Organism: Aureibaculum algae (Prokaryotes > Bacteria > Bacteroidota > Aureibaculum)
Projected from a reference pathway through KEGG orthologs, so not all of it need apply to this organism.

## Reactions
- Benzonitrile => Benzoate. Benzonitrile + 2 H2O <=> Benzoate + Ammonia (R05591, EC 3.5.5.1). Catalysed by nitrilase: FF125_21195.
- Benzamide => Benzoate. Benzamide + H2O <=> Benzoate + Ammonia (R05590, EC 3.5.1.4). Catalysed by amidase: FF125_16000.

This pathway is Aminobenzoate degradation - Aureibaculum algae.
KEGG pathway fbe00627
Class: Metabolism > Xenobiotics biodegradation and metabolism
